# Chloroalkane and chloroalkene degradation - Qipengyuania citrea
KEGG pathway qci00625
Organism: Qipengyuania citrea (Prokaryotes > Bacteria > Alphaproteobacteria > Qipengyuania)
Genes are placed on KEGG's reference pathway by orthology. The organism may not use every step.
Class: Metabolism > Xenobiotics biodegradation and metabolism

Reactions:
  Chloroacetaldehyde => Chloroacetic acid. Chloroacetaldehyde + NAD+ + H2O <=> Chloroacetic acid + NADH + H+ (R05286, EC 1.2.1.3). Catalysed by aldehyde dehydrogenase (NAD+): NCF85_11170.
  trans-3-Chloro-2-propene-1-ol => trans-3-Chloroallyl aldehyde. trans-3-Chloro-2-propene-1-ol + NAD+ <=> trans-3-Chloroallyl aldehyde + NADH + H+ (R05233, EC 1.1.1.1). Catalysed by S-(hydroxymethyl)glutathione dehydrogenase / alcohol dehydrogenase: NCF85_00675, NCF85_11890; alcohol dehydrogenase, propanol-preferring: adhP (NCF85_16625).
  trans-3-Chloroallyl aldehyde => trans-3-Chloroacrylic acid. trans-3-Chloroallyl aldehyde + H2O <=> trans-3-Chloroacrylic acid + 2 H+ (R05237, EC 1.2.1.3). Catalysed by aldehyde dehydrogenase (NAD+): NCF85_11170.
  cis-3-Chloro-2-propene-1-ol => cis-3-Chloroallyl aldehyde. cis-3-Chloro-2-propene-1-ol + NAD+ <=> cis-3-Chloroallyl aldehyde + NADH + H+ (R05234, EC 1.1.1.1). Catalysed by S-(hydroxymethyl)glutathione dehydrogenase / alcohol dehydrogenase: NCF85_00675, NCF85_11890; alcohol dehydrogenase, propanol-preferring: adhP.
  cis-3-Chloroallyl aldehyde => cis-3-Chloroacrylic acid. cis-3-Chloroallyl aldehyde + H2O <=> cis-3-Chloroacrylic acid + 2 H+ (R05238, EC 1.2.1.3). Catalysed by aldehyde dehydrogenase (NAD+): NCF85_11170.

Other genes on the map:
  NCF85_00770: HAD-IA family hydrolase
